Vesicle trafficking > endocytic trafficking > ESCRT-mediated sorting > ESCRT-II complex > component VPS22
Phyllostachys edulis, MapMan bin assignment (PLAZA 5.0)

Identifier: 22.4.1.2.1
Parent bin: Vesicle trafficking > endocytic trafficking > ESCRT-mediated sorting > ESCRT-II complex

Genes assigned to this bin (2):
- PH02Gene26222
- PH02Gene35364
